EMBL GEMs Cellulophaga fucicola DSM 24786: genome-scale metabolic model of Cellulophaga fucicola DSM 24786
Built automatically with CarveMe from the RefSeq genome (Machado et al. 2018, PMID 30192979).

The model has 1445 reactions, 1063 metabolites and 594 genes. Metabolites by compartment: cytosol 763, periplasm 158, extracellular space 142.
The model file names no subsystems; reactions are grouped by the subsystem or pathway that their identifiers have in BiGG, VMH, KEGG or MetaCyc, so a group may be only a fragment of its pathway.

Subsystems (reactions, genes):
- Exchange and demand reactions: 144, 0
- Cofactor and Prosthetic Group Biosynthesis: 109, 90
- Cell Envelope Biosynthesis: 99, 28
- Transport, Inner Membrane: 97, 26
- Nucleotide Salvage Pathway: 83, 37
- Glycerophospholipid metabolism: 81, 10
- Alternate Carbon Metabolism: 67, 55
- Transport, Outer Membrane Porin: 61, 3
- Transport: 54, 31
- Membrane Lipid Metabolism: 43, 25
- Transport, extracellular: 30, 19
- Murein Recycling: 27, 14
- Arginine and proline metabolism: 26, 25
- Purine and Pyrimidine Biosynthesis: 23, 21
- Reactions with no subsystem: 23, 18
- Tyrosine, Tryptophan, and Phenylalanine Metabolism: 20, 19
- Lipopolysaccharide Biosynthesis / Recycling: 20, 14
- Inorganic Ion Transport and Metabolism: 19, 9
- Methionine Metabolism: 18, 16
- Valine, leucine, and isoleucine metabolism: 17, 16
- Glycolysis / Gluconeogenesis: 17, 21
- Lysine metabolism: 16, 10
- Histidine metabolism: 14, 13
- Oxidative Phosphorylation: 14, 19
- Transport, Outer Membrane: 13, 2
- Cysteine Metabolism: 13, 22
- Folate Metabolism: 13, 10
- Murein Biosynthesis: 12, 6
- Citric Acid Cycle: 11, 12
- Threonine and Lysine Metabolism: 11, 11
- Aromatic Compound degradation: 11, 2
- Pentose phosphate pathway: 11, 10
- Nitrogen metabolism: 8, 6
- Lipids: 7, 7
- Pyruvate metabolism: 7, 5
- Alanine and Aspartate Metabolism: 7, 8
- Glycine and Serine Metabolism: 7, 10
- Amino acids and related molecules: 7, 4
- Tyrosine metabolism: 6, 4
- PHAs Metabolism: 6, 0
- Glutamate metabolism: 6, 9
- Aromatic Compounds Degradation, B Ketoadipate pathway: 5, 2
- 4 hydroxyphenylacetate catabolism: 5, 1
- Vitamins and Cofactor Biosynthesis: 5, 3
- Sulfur metabolism: 5, 3
- Valine, leucine and isoleucine degradation: 5, 2
- NAD Metabolism: 5, 3
- Nucleotides and nucleic acids: 4, 3
- Lysine biosynthesis: 4, 3
- Amino Acid Metabolism: 4, 4
- Pyrimidine metabolism: 4, 3
- Glyoxylate and dicarboxylate metabolism: 4, 3
- Central Metabolism: 4, 6
- Glucan Metabolism: 4, 2
- Anaplerotic Reactions: 4, 5
- Riboflavin metabolism: 3, 3
- TCA cycle: 3, 5
- Carbohydrates and related molecules: 3, 2
- Methylglyoxal Metabolism: 3, 3
- Respiratory chain: 3, 2
- Other Amino Acid Metabolism: 3, 2
- Purine metabolism: 3, 2
- Fatty Acid Metabolism: 3, 0
- Folate biosynthesis: 3, 2
- Sterol Biosynthesis: 3, 1
- Galactose metabolism: 3, 1
- Glycine, serine, alanine, and threonine metabolism: 3, 2
- Fatty Acid Degradation: 2, 3
- Butanoate metabolism: 2, 4
- Nucleotide Metabolism: 2, 2
- Nucleotides: 2, 2
- Glycerolipid metabolism: 2, 3
- Alternate Carbon and Nitrogen source, Amines and Polyamines Metabolism: 2, 3
- Polyprenyl Metabolism: 2, 1
- Glutathione metabolism: 2, 1
- Mannitol Metabolism: 2, 0
- Starch and sucrose metabolism: 2, 2
- Biomass and maintenance functions: 2, 3
- Gluconeogenesis: 2, 1
- Respiration: 2, 2
- Xylan Metabolism: 2, 1
- Urea cycle and metabolism of amino groups: 1, 1
- Carbohydrate Metabolism: 1, 1
- Coenzymes and prosthetic groups: 1, 1
- IMP Biosynthesis: 1, 2
- Stickland Reaction: 1, 0
- 1 2 Propanediol Catabolism: 1, 0
- Redox Metabolism: 1, 1
- Starch metabolism: 1, 1
- Phenylalanine, tyrosine and tryptophan biosynthesis: 1, 2
- Glycine, serine and threonine metabolism: 1, 2
- ROS Detoxification: 1, 1
- Transport, ABC system: 1, 0
- Membrane bioenergetics: 1, 0
- Tetrahydrobiopterin: 1, 1
- Cellulose Metabolism: 1, 1
- Fatty acid activation: 1, 1
- Photosynthesis: 1, 0
- Putative Transporters: 1, 0
- Membrane Metabolism: 1, 0
- Glyoxylate Metabolism: 1, 1
- Glycogen Metabolism: 1, 1
- Calvin cycle/Pentose phosphate pathway: 1, 0
- Terpenoid backbone biosynthesis: 1, 1
- Energy Metabolism: 1, 0
- Fatty acid synthesis: 1, 2
- Fatty acid elongation: 1, 2
- Laminarine Metabolism: 1, 1
- Inositol phosphate metabolism: 1, 0
- Wood Ljungadhl Pathway: 1, 0
- Other: 1, 0
- Nitrite metabolism: 1, 1
- Homogentisate Pathway: 1, 1
- Propanoate metabolism: 1, 2
- Vitamin B6 metabolism: 1, 2
- Pyridoxine Metabolism: 1, 1
- Pentose and glucuronate interconversions: 1, 0
- Fructose and mannose metabolism: 1, 1
- Secondary transporters: 1, 0
- Oxidoreduction of electron transfer metabolites: 1, 1
- Lipopolysaccharide biosynthesis: 1, 0
- Cofactor and Prosthetic Group Metabolism: 1, 4

Biomass reaction Biomass reaction: 0.000215957 10-Formyltetrahydrofolate + 0.497466 L-Alanine + 0.000215957 S-Adenosyl-L-methionine + 0.286451 L-Arginine + 0.233442 L-Asparagine + 0.233442 L-Aspartate + 52.4155 ATP + 0.00504062 Calcium + 0.00504062 Chloride + 0.000557809 Coenzyme A + 9.68419e-05 Co2+ + 0.129292 CTP + 0.000686609 Cu2+ + 0.0886878 L-Cysteine + 0.0253397 DATP + 0.0261638 DCTP + 0.0261638 DGTP + 0.0253397 DTTP + 0.000215957 Flavin adenine dinucleotide oxidized + 0.00650293 Fe2+ + 0.00756142 Fe3+ + 0.254849 L-Glutamine + 0.254849 L-Glutamate + 0.59329 Glycine + 0.208303 GTP + 47.0666 H2O + 0.0917461 L-Histidine + 0.281354 L-Isoleucine + 0.189029 Potassium + 0.436303 L-Leucine + 0.332324 L-Lysine + 0.148832 L-Methionine + 0.00840103 Magnesium + 0.000215957 5,10-Methylenetetrahydrofolate + 0.000669178 Mn2+ + 9.68419e-05 Menaquinol 8 + 0.00177318 Nicotinamide adenine dinucleotide + 0.000432883 Nicotinamide adenine dinucleotide phosphate + 0.179414 L-Phenylalanine + 0.214074 L-Proline + 0.000215957 Pyridoxal 5'-phosphate + 0.000215957 Riboflavin + 0.208977 L-Serine + 0.004201 Sulfate + 0.000215957 5,6,7,8-Tetrahydrofolate + 0.000215957 Thiamine diphosphate + 0.245675 L-Threonine + 0.0550478 L-Tryptophan + 0.133541 L-Tyrosine + 0.0968419 Undecaprenyl-diphospho-N-acetylmuramoyl-(N-acetylglucosamine)-L-ala-D-glu-meso-2,6-diaminopimeloyl-D-ala-D-ala + 0.139553 UTP + 0.409798 L-Valine + 0.000330231 Zinc => 52.2462 ADP + 52.2462 H+ + 52.242 Phosphate + 0.749462 Diphosphate